Glyma.02G019300 targets
Glycine max, PlantRegMap

Method: promoter scan with the factor's binding motif, no further support

Genes with the motif in their promoter (1435):
Glyma.01G001300, Glyma.01G002100, Glyma.01G011400, Glyma.01G012500, Glyma.01G014200, Glyma.01G015000, Glyma.01G018100, Glyma.01G024100, Glyma.01G024400, Glyma.01G026400, Glyma.01G029100, Glyma.01G032500, Glyma.01G033600, Glyma.01G044200, Glyma.01G047500, Glyma.01G049700, Glyma.01G054100, Glyma.01G055500, Glyma.01G062500, Glyma.01G070500, Glyma.01G071300, Glyma.01G072900, Glyma.01G076500, Glyma.01G085500, Glyma.01G086900,
Glyma.01G091000, Glyma.01G097200, Glyma.01G097300, Glyma.01G100600, Glyma.01G105200, Glyma.01G106500, Glyma.01G113900, Glyma.01G115100, Glyma.01G116100, Glyma.01G117700, Glyma.01G123900, Glyma.01G124200, Glyma.01G127400, Glyma.01G129100, Glyma.01G130300, Glyma.01G134800, Glyma.01G136200, Glyma.01G139700, Glyma.01G139800, Glyma.01G142700, Glyma.01G143700, Glyma.01G145700, Glyma.01G146900, Glyma.01G150900, Glyma.01G152400,
Glyma.01G156700, Glyma.01G167300, Glyma.01G174700, Glyma.01G181500, Glyma.01G182700, Glyma.01G189400, Glyma.01G195500, Glyma.01G206100, Glyma.01G208100, Glyma.01G212700, Glyma.01G214300, Glyma.01G216500, Glyma.01G217800, Glyma.01G223700, Glyma.01G225100, Glyma.01G226600, Glyma.01G229500, Glyma.01G232200, Glyma.02G001100, Glyma.02G005400, Glyma.02G025500, Glyma.02G026900, Glyma.02G032700, Glyma.02G032800, Glyma.02G034200,
Glyma.02G049400, Glyma.02G051800, Glyma.02G060800, Glyma.02G062700, Glyma.02G064900, Glyma.02G076200, Glyma.02G087100, Glyma.02G091300, Glyma.02G095400, Glyma.02G107100, Glyma.02G112000, Glyma.02G114500, Glyma.02G129700, Glyma.02G133900, Glyma.02G141500, Glyma.02G142300, Glyma.02G146500, Glyma.02G148500, Glyma.02G151900, Glyma.02G153400, Glyma.02G176900, Glyma.02G179100, Glyma.02G185300, Glyma.02G190500, Glyma.02G191500,
Glyma.02G194300, Glyma.02G195400, Glyma.02G199700, Glyma.02G202900, Glyma.02G204200, Glyma.02G206600, Glyma.02G207200, Glyma.02G208200, Glyma.02G213900, Glyma.02G216500, Glyma.02G220400, Glyma.02G222000, Glyma.02G225100, Glyma.02G227400, Glyma.02G228300, Glyma.02G229800, Glyma.02G241500, Glyma.02G243200, Glyma.02G253100, Glyma.02G253500, Glyma.02G255400, Glyma.02G264800, Glyma.02G266400, Glyma.02G272900, Glyma.02G273400,
Glyma.02G273500, Glyma.02G278700, Glyma.02G279900, Glyma.02G287800, Glyma.02G293900, Glyma.02G296600, Glyma.02G299300, Glyma.02G309200, Glyma.02G311000, Glyma.03G001500, Glyma.03G004700, Glyma.03G010200, Glyma.03G015800, Glyma.03G016200, Glyma.03G017000, Glyma.03G029300, Glyma.03G040900, Glyma.03G042300, Glyma.03G066000, Glyma.03G071400, Glyma.03G084300, Glyma.03G088200, Glyma.03G088700, Glyma.03G088900, Glyma.03G093200,
Glyma.03G100800, Glyma.03G103000, Glyma.03G104400, Glyma.03G106000, Glyma.03G107000, Glyma.03G109800, Glyma.03G110900, Glyma.03G113000, Glyma.03G116600, Glyma.03G120400, Glyma.03G124000, Glyma.03G124200, Glyma.03G124900, Glyma.03G133500, Glyma.03G134900, Glyma.03G137900, Glyma.03G148100, Glyma.03G149100, Glyma.03G149700, Glyma.03G150000, Glyma.03G159800, Glyma.03G168500, Glyma.03G169200, Glyma.03G169900, Glyma.03G173600,
Glyma.03G175700, Glyma.03G178100, Glyma.03G182700, Glyma.03G183300, Glyma.03G192300, Glyma.03G192800, Glyma.03G194100, Glyma.03G197600, Glyma.03G200500, Glyma.03G205800, Glyma.03G206000, Glyma.03G218200, Glyma.03G225500, Glyma.03G230900, Glyma.03G232300, Glyma.03G234000, Glyma.03G234100, Glyma.03G235800, Glyma.03G244800, Glyma.03G251200, Glyma.03G255700, Glyma.03G263000, Glyma.04G002400, Glyma.04G003900, Glyma.04G005000,
Glyma.04G006300, Glyma.04G006900, Glyma.04G008200, Glyma.04G010500, Glyma.04G017800, Glyma.04G019000, Glyma.04G020100, Glyma.04G026700, Glyma.04G028700, Glyma.04G032600, Glyma.04G033400, Glyma.04G033500, Glyma.04G036600, Glyma.04G036800, Glyma.04G039100, Glyma.04G041800, Glyma.04G046100, Glyma.04G050000, Glyma.04G051100, Glyma.04G054700, Glyma.04G069500, Glyma.04G071500, Glyma.04G071800, Glyma.04G073000, Glyma.04G074700,
Glyma.04G076900, Glyma.04G079100, Glyma.04G079200, Glyma.04G095700, Glyma.04G098300, Glyma.04G099000, Glyma.04G100300, Glyma.04G100400, Glyma.04G112400, Glyma.04G115000, Glyma.04G124300, Glyma.04G125400, Glyma.04G131000, Glyma.04G137500, Glyma.04G148700, Glyma.04G149200, Glyma.04G151100, Glyma.04G162700, Glyma.04G166000, Glyma.04G167000, Glyma.04G167600, Glyma.04G173100, Glyma.04G174500, Glyma.04G183700, Glyma.04G185100,
Glyma.04G191200, Glyma.04G192600, Glyma.04G196900, Glyma.04G200600, Glyma.04G213100, Glyma.04G213300, Glyma.04G214700, Glyma.04G218300, Glyma.04G218500, Glyma.04G219600, Glyma.04G219700, Glyma.04G220100, Glyma.04G223300, Glyma.04G231100, Glyma.04G231200, Glyma.04G231900, Glyma.04G238600, Glyma.04G242800, Glyma.04G243600, Glyma.04G244900, Glyma.04G245400, Glyma.04G245600, Glyma.04G247000, Glyma.04G247500, Glyma.04G250200,
Glyma.05G002100, Glyma.05G002800, Glyma.05G005600, Glyma.05G009300, Glyma.05G009700, Glyma.05G010600, Glyma.05G012200, Glyma.05G013700, Glyma.05G018700, Glyma.05G021900, Glyma.05G022800, Glyma.05G032000, Glyma.05G033400, Glyma.05G033600, Glyma.05G034000, Glyma.05G040900, Glyma.05G045700, Glyma.05G051600, Glyma.05G052300, Glyma.05G057800, Glyma.05G064700, Glyma.05G072400, Glyma.05G073400, Glyma.05G079700, Glyma.05G082000,
Glyma.05G089000, Glyma.05G096700, Glyma.05G097200, Glyma.05G097600, Glyma.05G100100, Glyma.05G107900, Glyma.05G112700, Glyma.05G121000, Glyma.05G121200, Glyma.05G129300, Glyma.05G130900, Glyma.05G131000, Glyma.05G131700, Glyma.05G133400, Glyma.05G134900, Glyma.05G136600, Glyma.05G140400, Glyma.05G143200, Glyma.05G145200, Glyma.05G146100, Glyma.05G152900, Glyma.05G153300, Glyma.05G157500, Glyma.05G157600, Glyma.05G159000,
Glyma.05G174400, Glyma.05G177800, Glyma.05G180100, Glyma.05G180500, Glyma.05G180900, Glyma.05G181000, Glyma.05G181100, Glyma.05G189400, Glyma.05G190100, Glyma.05G196000, Glyma.05G204700, Glyma.05G205500, Glyma.05G206000, Glyma.05G210200, Glyma.05G210500, Glyma.05G210800, Glyma.05G221100, Glyma.05G231000, Glyma.05G243000, Glyma.06G002700, Glyma.06G004700, Glyma.06G005000, Glyma.06G012700, Glyma.06G014100, Glyma.06G018800,
Glyma.06G021100, Glyma.06G030500, Glyma.06G036200, Glyma.06G037500, Glyma.06G040100, Glyma.06G043100, Glyma.06G055200, Glyma.06G056300, Glyma.06G058600, Glyma.06G060700, Glyma.06G069800, Glyma.06G070300, Glyma.06G071200, Glyma.06G073100, Glyma.06G085900, Glyma.06G088800, Glyma.06G090100, Glyma.06G094300, Glyma.06G099200, Glyma.06G101100, Glyma.06G103500, Glyma.06G111100, Glyma.06G115700, Glyma.06G131900, Glyma.06G135200,
Glyma.06G135700, Glyma.06G135800, Glyma.06G139000, Glyma.06G140600, Glyma.06G148500, Glyma.06G149200, Glyma.06G151200, Glyma.06G151500, Glyma.06G152800, Glyma.06G153900, Glyma.06G154600, Glyma.06G156000, Glyma.06G162000, Glyma.06G163400, Glyma.06G163600, Glyma.06G163700, Glyma.06G164900, Glyma.06G168700, Glyma.06G171300, Glyma.06G176600, Glyma.06G177900, Glyma.06G179500, Glyma.06G186000, Glyma.06G190000, Glyma.06G199300,
Glyma.06G203300, Glyma.06G209400, Glyma.06G211600, Glyma.06G212000, Glyma.06G220400, Glyma.06G222400, Glyma.06G236900, Glyma.06G255300, Glyma.06G255700, Glyma.06G270500, Glyma.06G275600, Glyma.06G286100, Glyma.06G290000, Glyma.06G294500, Glyma.06G300500, Glyma.06G301500, Glyma.06G307200, Glyma.06G309400, Glyma.06G313200, Glyma.06G315500, Glyma.06G318400, Glyma.06G318900, Glyma.06G323200, Glyma.06G325300, Glyma.07G007900,
Glyma.07G011200, Glyma.07G016500, Glyma.07G021100, Glyma.07G026800, Glyma.07G027000, Glyma.07G029500, Glyma.07G036200, Glyma.07G041900, Glyma.07G045100, Glyma.07G066000, Glyma.07G076400, Glyma.07G077500, Glyma.07G077900, Glyma.07G078500, Glyma.07G080100, Glyma.07G080200, Glyma.07G081200, Glyma.07G096500, Glyma.07G097500, Glyma.07G099100, Glyma.07G099500, Glyma.07G100600, Glyma.07G107200, Glyma.07G109100, Glyma.07G109400,
Glyma.07G110200, Glyma.07G120000, Glyma.07G121900, Glyma.07G141900, Glyma.07G145400, Glyma.07G146200, Glyma.07G154400, Glyma.07G156700, Glyma.07G162500, Glyma.07G162800, Glyma.07G165700, Glyma.07G166200, Glyma.07G172200, Glyma.07G176500, Glyma.07G180900, Glyma.07G184100, Glyma.07G188500, Glyma.07G190900, Glyma.07G199500, Glyma.07G204700, Glyma.07G208300, Glyma.07G211500, Glyma.07G218300, Glyma.07G225700, Glyma.07G230400,
Glyma.07G235100, Glyma.07G235200, Glyma.07G238700, Glyma.07G242300, Glyma.07G252700, Glyma.07G254800, Glyma.07G254900, Glyma.07G258700, Glyma.07G265100, Glyma.07G272200, Glyma.07G273300, Glyma.08G011100, Glyma.08G011600, Glyma.08G012900, Glyma.08G014300, Glyma.08G034000, Glyma.08G049300, Glyma.08G049700, Glyma.08G053600, Glyma.08G056900, Glyma.08G060800, Glyma.08G067900, Glyma.08G068000, Glyma.08G068600, Glyma.08G071000,
Glyma.08G077900, Glyma.08G078600, Glyma.08G078900, Glyma.08G079100, Glyma.08G082500, Glyma.08G085800, Glyma.08G087900, Glyma.08G095800, Glyma.08G095900, Glyma.08G099600, Glyma.08G101800, Glyma.08G107000, Glyma.08G107200, Glyma.08G111400, Glyma.08G116600, Glyma.08G126400, Glyma.08G131600, Glyma.08G143300, Glyma.08G143700, Glyma.08G144600, Glyma.08G145700, Glyma.08G153700, Glyma.08G161800, Glyma.08G166700, Glyma.08G166800,
Glyma.08G168000, Glyma.08G180000, Glyma.08G183700, Glyma.08G185800, Glyma.08G186700, Glyma.08G187400, Glyma.08G206700, Glyma.08G206900, Glyma.08G209500, Glyma.08G210500, Glyma.08G214000, Glyma.08G215700, Glyma.08G215800, Glyma.08G215900, Glyma.08G216500, Glyma.08G218400, Glyma.08G218800, Glyma.08G219300, Glyma.08G229400, Glyma.08G231500, Glyma.08G240900, Glyma.08G245000, Glyma.08G252600, Glyma.08G256300, Glyma.08G258300,
Glyma.08G261800, Glyma.08G262200, Glyma.08G267400, Glyma.08G269000, Glyma.08G271300, Glyma.08G278500, Glyma.08G283200, Glyma.08G287200, Glyma.08G288900, Glyma.08G289100, Glyma.08G299900, Glyma.08G303800, Glyma.08G306600, Glyma.08G309000, Glyma.08G310800, Glyma.08G317500, Glyma.08G317700, Glyma.08G318200, Glyma.08G319300, Glyma.08G321800, Glyma.08G344900, Glyma.08G347800, Glyma.08G349400, Glyma.08G357800, Glyma.08G361900,
Glyma.09G000700, Glyma.09G001000, Glyma.09G008400, Glyma.09G015700, Glyma.09G026800, Glyma.09G034600, Glyma.09G041100, Glyma.09G043800, Glyma.09G044800, Glyma.09G046300, Glyma.09G052900, Glyma.09G056500, Glyma.09G061800, Glyma.09G063400, Glyma.09G066400, Glyma.09G067000, Glyma.09G067600, Glyma.09G069800, Glyma.09G074800, Glyma.09G083600, Glyma.09G100100, Glyma.09G101500, Glyma.09G101600, Glyma.09G106000, Glyma.09G112300,
Glyma.09G114200, Glyma.09G114800, Glyma.09G115100, Glyma.09G118800, Glyma.09G121300, Glyma.09G122200, Glyma.09G126600, Glyma.09G131700, Glyma.09G136400, Glyma.09G142100, Glyma.09G144900, Glyma.09G152400, Glyma.09G153900, Glyma.09G157200, Glyma.09G160100, Glyma.09G168600, Glyma.09G168800, Glyma.09G170800, Glyma.09G182700, Glyma.09G188600, Glyma.09G191600, Glyma.09G197500, Glyma.09G206100, Glyma.09G209300, Glyma.09G215800,
Glyma.09G222300, Glyma.09G225700, Glyma.09G227100, Glyma.09G234800, Glyma.09G241600, Glyma.09G249300, Glyma.09G256400, Glyma.09G260600, Glyma.09G261100, Glyma.09G268200, Glyma.09G270200, Glyma.09G273900, Glyma.09G278600, Glyma.09G284300, Glyma.09G284500, Glyma.09G285800, Glyma.09G286200, Glyma.10G000300, Glyma.10G001200, Glyma.10G003900, Glyma.10G005700, Glyma.10G026100, Glyma.10G027500, Glyma.10G039500, Glyma.10G041600,
Glyma.10G042200, Glyma.10G066900, Glyma.10G068200, Glyma.10G073300, Glyma.10G079000, Glyma.10G084800, Glyma.10G085100, Glyma.10G085500, Glyma.10G085600, Glyma.10G085700, Glyma.10G085900, Glyma.10G086400, Glyma.10G088600, Glyma.10G088700, Glyma.10G090200, Glyma.10G090300, Glyma.10G090400, Glyma.10G094000, Glyma.10G094100, Glyma.10G102500, Glyma.10G103400, Glyma.10G105400, Glyma.10G112600, Glyma.10G112900, Glyma.10G118100,
Glyma.10G118700, Glyma.10G118800, Glyma.10G120700, Glyma.10G123000, Glyma.10G128100, Glyma.10G132700, Glyma.10G133300, Glyma.10G133400, Glyma.10G142600, Glyma.10G145600, Glyma.10G146200, Glyma.10G154200, Glyma.10G161900, Glyma.10G162400, Glyma.10G166300, Glyma.10G167100, Glyma.10G167700, Glyma.10G168800, Glyma.10G170800, Glyma.10G177600, Glyma.10G190600, Glyma.10G195600, Glyma.10G203700, Glyma.10G205300, Glyma.10G206000,
Glyma.10G208100, Glyma.10G213300, Glyma.10G213600, Glyma.10G224900, Glyma.10G225800, Glyma.10G236400, Glyma.10G238500, Glyma.10G240400, Glyma.10G248900, Glyma.10G252600, Glyma.10G255500, Glyma.10G258300, Glyma.10G264600, Glyma.10G268700, Glyma.10G270100, Glyma.10G272800, Glyma.10G273500, Glyma.10G274000, Glyma.10G277700, Glyma.10G278700, Glyma.10G280500, Glyma.10G280800, Glyma.10G281600, Glyma.10G285100, Glyma.10G286100,
Glyma.10G292800, Glyma.11G001800, Glyma.11G001900, Glyma.11G004900, Glyma.11G009100, Glyma.11G010000, Glyma.11G010100, Glyma.11G014500, Glyma.11G023900, Glyma.11G031400, Glyma.11G034100, Glyma.11G034600, Glyma.11G034700, Glyma.11G034800, Glyma.11G035700, Glyma.11G036400, Glyma.11G041700, Glyma.11G041800, Glyma.11G043100, Glyma.11G044300, Glyma.11G046900, Glyma.11G047100, Glyma.11G047700, Glyma.11G053300, Glyma.11G054400,
Glyma.11G061000, Glyma.11G062600, Glyma.11G064100, Glyma.11G069200, Glyma.11G081600, Glyma.11G083600, Glyma.11G092600, Glyma.11G094800, Glyma.11G098700, Glyma.11G101500, Glyma.11G102000, Glyma.11G105100, Glyma.11G108200, Glyma.11G110400, Glyma.11G116300, Glyma.11G117300, Glyma.11G117800, Glyma.11G123000, Glyma.11G124800, Glyma.11G139100, Glyma.11G141400, Glyma.11G143400, Glyma.11G148900, Glyma.11G150100, Glyma.11G152100,
Glyma.11G153500, Glyma.11G158600, Glyma.11G162300, Glyma.11G163100, Glyma.11G171000, Glyma.11G172000, Glyma.11G176600, Glyma.11G177800, Glyma.11G184600, Glyma.11G185500, Glyma.11G189300, Glyma.11G190100, Glyma.11G191000, Glyma.11G192100, Glyma.11G195800, Glyma.11G206800, Glyma.11G211300, Glyma.11G212600, Glyma.11G220100, Glyma.11G221200, Glyma.11G223000, Glyma.11G223700, Glyma.11G225100, Glyma.11G226300, Glyma.11G232900,
Glyma.11G237700, Glyma.11G242200, Glyma.11G243000, Glyma.11G244500, Glyma.11G250200, Glyma.12G004800, Glyma.12G005300, Glyma.12G006900, Glyma.12G014500, Glyma.12G023700, Glyma.12G027700, Glyma.12G029200, Glyma.12G032500, Glyma.12G035800, Glyma.12G036400, Glyma.12G036500, Glyma.12G037100, Glyma.12G039800, Glyma.12G043400, Glyma.12G046600, Glyma.12G047800, Glyma.12G048300, Glyma.12G062700, Glyma.12G062900, Glyma.12G065300,
Glyma.12G074900, Glyma.12G076000, Glyma.12G079000, Glyma.12G079100, Glyma.12G084100, Glyma.12G084200, Glyma.12G085500, Glyma.12G092600, Glyma.12G105000, Glyma.12G105900, Glyma.12G110400, Glyma.12G111300, Glyma.12G112200, Glyma.12G118300, Glyma.12G121600, Glyma.12G127800, Glyma.12G128600, Glyma.12G134700, Glyma.12G137300, Glyma.12G137700, Glyma.12G141100, Glyma.12G145500, Glyma.12G149000, Glyma.12G149100, Glyma.12G154900,
Glyma.12G157100, Glyma.12G157700, Glyma.12G176500, Glyma.12G181400, Glyma.12G182200, Glyma.12G186000, Glyma.12G190900, Glyma.12G191100, Glyma.12G193300, Glyma.12G193800, Glyma.12G209000, Glyma.12G212500, Glyma.12G216400, Glyma.12G219000, Glyma.12G219800, Glyma.12G220300, Glyma.12G222500, Glyma.12G223000, Glyma.12G225000, Glyma.12G227600, Glyma.12G228000, Glyma.12G229700, Glyma.12G230100, Glyma.12G238300, Glyma.12G240600,
Glyma.13G006100, Glyma.13G009200, Glyma.13G011100, Glyma.13G011300, Glyma.13G016100, Glyma.13G017300, Glyma.13G018100, Glyma.13G021900, Glyma.13G022100, Glyma.13G024300, Glyma.13G025400, Glyma.13G025800, Glyma.13G027900, Glyma.13G032200, Glyma.13G035600, Glyma.13G038300, Glyma.13G038800, Glyma.13G047900, Glyma.13G049400, Glyma.13G064600, Glyma.13G066800, Glyma.13G069400, Glyma.13G074600, Glyma.13G078400, Glyma.13G086600,
Glyma.13G088100, Glyma.13G089000, Glyma.13G095000, Glyma.13G102200, Glyma.13G102600, Glyma.13G105500, Glyma.13G105800, Glyma.13G114800, Glyma.13G116200, Glyma.13G124600, Glyma.13G125200, Glyma.13G132000, Glyma.13G133000, Glyma.13G134800, Glyma.13G136100, Glyma.13G137600, Glyma.13G137900, Glyma.13G140700, Glyma.13G144900, Glyma.13G146300, Glyma.13G146900, Glyma.13G147200, Glyma.13G150400, Glyma.13G151100, Glyma.13G151800,
Glyma.13G157400, Glyma.13G159900, Glyma.13G165400, Glyma.13G166000, Glyma.13G166800, Glyma.13G174700, Glyma.13G195900, Glyma.13G196900, Glyma.13G204200, Glyma.13G222100, Glyma.13G226600, Glyma.13G227000, Glyma.13G232800, Glyma.13G233200, Glyma.13G239900, Glyma.13G240000, Glyma.13G241700, Glyma.13G246000, Glyma.13G253600, Glyma.13G253800, Glyma.13G258500, Glyma.13G259300, Glyma.13G269900, Glyma.13G272200, Glyma.13G274200,
Glyma.13G274400, Glyma.13G283100, Glyma.13G297100, Glyma.13G308800, Glyma.13G310600, Glyma.13G312000, Glyma.13G319500, Glyma.13G320800, Glyma.13G325800, Glyma.13G333000, Glyma.13G334300, Glyma.13G343800, Glyma.13G355300, Glyma.13G358700, Glyma.14G013400, Glyma.14G015600, Glyma.14G019900, Glyma.14G020000, Glyma.14G024800, Glyma.14G034900, Glyma.14G042300, Glyma.14G042900, Glyma.14G043900, Glyma.14G047200, Glyma.14G051800,
Glyma.14G054100, Glyma.14G055900, Glyma.14G062800, Glyma.14G072800, Glyma.14G075900, Glyma.14G084900, Glyma.14G085200, Glyma.14G092800, Glyma.14G093400, Glyma.14G097000, Glyma.14G102100, Glyma.14G104100, Glyma.14G104600, Glyma.14G107000, Glyma.14G115100, Glyma.14G122900, Glyma.14G125400, Glyma.14G128800, Glyma.14G132600, Glyma.14G137600, Glyma.14G138800, Glyma.14G140300, Glyma.14G147000, Glyma.14G153900, Glyma.14G154400,
Glyma.14G157800, Glyma.14G158600, Glyma.14G163600, Glyma.14G172300, Glyma.14G176100, Glyma.14G176300, Glyma.14G177000, Glyma.14G185200, Glyma.14G187000, Glyma.14G195300, Glyma.14G211600, Glyma.14G212500, Glyma.14G217900, Glyma.14G218000, Glyma.14G222200, Glyma.15G005300, Glyma.15G007000, Glyma.15G007700, Glyma.15G010500, Glyma.15G012900, Glyma.15G015000, Glyma.15G015300, Glyma.15G017800, Glyma.15G031000, Glyma.15G033200,
Glyma.15G034100, Glyma.15G043600, Glyma.15G045600, Glyma.15G052800, Glyma.15G055000, Glyma.15G059800, Glyma.15G061300, Glyma.15G062300, Glyma.15G062800, Glyma.15G062900, Glyma.15G064600, Glyma.15G074000, Glyma.15G077200, Glyma.15G088500, Glyma.15G089600, Glyma.15G096700, Glyma.15G102700, Glyma.15G103600, Glyma.15G104400, Glyma.15G105300, Glyma.15G110900, Glyma.15G113600, Glyma.15G117300, Glyma.15G118700, Glyma.15G121500,
Glyma.15G123400, Glyma.15G126000, Glyma.15G126700, Glyma.15G131100, Glyma.15G132400, Glyma.15G132500, Glyma.15G136700, Glyma.15G138200, Glyma.15G148900, Glyma.15G149300, Glyma.15G170200, Glyma.15G171100, Glyma.15G172100, Glyma.15G173400, Glyma.15G176100, Glyma.15G179900, Glyma.15G188200, Glyma.15G196400, Glyma.15G198600, Glyma.15G201200, Glyma.15G210500, Glyma.15G211700, Glyma.15G221900, Glyma.15G223000, Glyma.15G226000,
Glyma.15G226100, Glyma.15G226500, Glyma.15G227500, Glyma.15G235900, Glyma.15G242200, Glyma.15G242300, Glyma.15G244600, Glyma.15G248800, Glyma.15G256000, Glyma.15G256100, Glyma.15G258000, Glyma.15G258800, Glyma.15G272500, Glyma.15G273200, Glyma.16G000200, Glyma.16G002900, Glyma.16G009100, Glyma.16G010200, Glyma.16G010600, Glyma.16G013900, Glyma.16G021900, Glyma.16G029600, Glyma.16G036100, Glyma.16G040900, Glyma.16G042900,
Glyma.16G043200, Glyma.16G046200, Glyma.16G056100, Glyma.16G056300, Glyma.16G058900, Glyma.16G059400, Glyma.16G068000, Glyma.16G068400, Glyma.16G071900, Glyma.16G100600, Glyma.16G106200, Glyma.16G108800, Glyma.16G118200, Glyma.16G122500, Glyma.16G124800, Glyma.16G125600, Glyma.16G125800, Glyma.16G126000, Glyma.16G128800, Glyma.16G129400, Glyma.16G133400, Glyma.16G134200, Glyma.16G135700, Glyma.16G137000, Glyma.16G137900,
Glyma.16G140000, Glyma.16G142200, Glyma.16G149400, Glyma.16G151700, Glyma.16G152100, Glyma.16G160800, Glyma.16G162200, Glyma.16G164000, Glyma.16G165100, Glyma.16G165800, Glyma.16G169900, Glyma.16G170300, Glyma.16G170700, Glyma.16G170800, Glyma.16G171100, Glyma.16G171200, Glyma.16G171400, Glyma.16G171500, Glyma.16G172100, Glyma.16G173800, Glyma.16G187100, Glyma.16G198200, Glyma.16G199100, Glyma.16G203300, Glyma.16G204600,
Glyma.16G204700, Glyma.16G208200, Glyma.16G216900, Glyma.16G217700, Glyma.16G218400, Glyma.17G003000, Glyma.17G009000, Glyma.17G010800, Glyma.17G015500, Glyma.17G024400, Glyma.17G024800, Glyma.17G045200, Glyma.17G046200, Glyma.17G046300, Glyma.17G046400, Glyma.17G046500, Glyma.17G049800, Glyma.17G056500, Glyma.17G068600, Glyma.17G071300, Glyma.17G072800, Glyma.17G072900, Glyma.17G073000, Glyma.17G074700, Glyma.17G081200,
Glyma.17G089300, Glyma.17G105200, Glyma.17G109700, Glyma.17G116200, Glyma.17G116300, Glyma.17G117700, Glyma.17G117800, Glyma.17G120100, Glyma.17G128400, Glyma.17G132000, Glyma.17G133600, Glyma.17G143700, Glyma.17G151800, Glyma.17G157100, Glyma.17G159400, Glyma.17G162400, Glyma.17G164800, Glyma.17G172400, Glyma.17G174500, Glyma.17G176300, Glyma.17G177700, Glyma.17G179000, Glyma.17G184200, Glyma.17G186600, Glyma.17G192200,
Glyma.17G193900, Glyma.17G196800, Glyma.17G197800, Glyma.17G201100, Glyma.17G201400, Glyma.17G204900, Glyma.17G206600, Glyma.17G206800, Glyma.17G208300, Glyma.17G226800, Glyma.17G227400, Glyma.17G230700, Glyma.17G230800, Glyma.17G232000, Glyma.17G235400, Glyma.17G239600, Glyma.17G245900, Glyma.17G247000, Glyma.17G248900, Glyma.17G249900, Glyma.17G258400, Glyma.17G262300, Glyma.18G003100, Glyma.18G005800, Glyma.18G007000,
Glyma.18G007100, Glyma.18G007300, Glyma.18G007800, Glyma.18G014100, Glyma.18G019500, Glyma.18G023500, Glyma.18G026600, Glyma.18G036200, Glyma.18G037300, Glyma.18G038800, Glyma.18G041600, Glyma.18G042400, Glyma.18G044200, Glyma.18G045400, Glyma.18G048700, Glyma.18G050600, Glyma.18G060900, Glyma.18G064300, Glyma.18G065400, Glyma.18G077000, Glyma.18G084200, Glyma.18G085900, Glyma.18G099300, Glyma.18G100600, Glyma.18G104900,
Glyma.18G107000, Glyma.18G108700, Glyma.18G111600, Glyma.18G117100, Glyma.18G128400, Glyma.18G129700, Glyma.18G136700, Glyma.18G143100, Glyma.18G148900, Glyma.18G151000, Glyma.18G154000, Glyma.18G157300, Glyma.18G159100, Glyma.18G163900, Glyma.18G164100, Glyma.18G167000, Glyma.18G168500, Glyma.18G168700, Glyma.18G172000, Glyma.18G180200, Glyma.18G180300, Glyma.18G185700, Glyma.18G190900, Glyma.18G230900, Glyma.18G235700,
Glyma.18G238100, Glyma.18G243100, Glyma.18G253900, Glyma.18G255900, Glyma.18G258500, Glyma.18G264700, Glyma.18G266200, Glyma.18G271700, Glyma.18G273600, Glyma.18G277300, Glyma.18G278000, Glyma.18G279000, Glyma.18G280500, Glyma.18G286100, Glyma.18G292100, Glyma.19G001200, Glyma.19G007900, Glyma.19G017700, Glyma.19G018200, Glyma.19G018800, Glyma.19G021700, Glyma.19G022800, Glyma.19G025100, Glyma.19G026400, Glyma.19G031700,
Glyma.19G040900, Glyma.19G047700, Glyma.19G048000, Glyma.19G048100, Glyma.19G048200, Glyma.19G048300, Glyma.19G065300, Glyma.19G065900, Glyma.19G066600, Glyma.19G073200, Glyma.19G075800, Glyma.19G079300, Glyma.19G083100, Glyma.19G083700, Glyma.19G090900, Glyma.19G091400, Glyma.19G096500, Glyma.19G096800, Glyma.19G102600, Glyma.19G109100, Glyma.19G109400, Glyma.19G117700, Glyma.19G119600, Glyma.19G120000, Glyma.19G122000,
Glyma.19G122900, Glyma.19G126000, Glyma.19G127100, Glyma.19G134400, Glyma.19G135000, Glyma.19G137500, Glyma.19G138800, Glyma.19G143600, Glyma.19G151900, Glyma.19G153000, Glyma.19G160600, Glyma.19G161800, Glyma.19G163800, Glyma.19G169700, Glyma.19G169800, Glyma.19G169900, Glyma.19G170300, Glyma.19G171600, Glyma.19G172500, Glyma.19G179200, Glyma.19G184100, Glyma.19G192800, Glyma.19G195800, Glyma.19G196900, Glyma.19G199800,
Glyma.19G203300, Glyma.19G206100, Glyma.19G214900, Glyma.19G226200, Glyma.19G227400, Glyma.19G230500, Glyma.19G231600, Glyma.19G239200, Glyma.19G239600, Glyma.19G241200, Glyma.19G243100, Glyma.19G244000, Glyma.19G248000, Glyma.19G249000, Glyma.19G254100, Glyma.19G259200, Glyma.19G259300, Glyma.19G260900, Glyma.20G002200, Glyma.20G005300, Glyma.20G006600, Glyma.20G015000, Glyma.20G030900, Glyma.20G033000, Glyma.20G035100,
Glyma.20G040100, Glyma.20G044500, Glyma.20G050900, Glyma.20G052100, Glyma.20G055800, Glyma.20G070700, Glyma.20G072100, Glyma.20G076400, Glyma.20G076800, Glyma.20G086500, Glyma.20G095200, Glyma.20G095400, Glyma.20G097700, Glyma.20G097900, Glyma.20G098700, Glyma.20G102600, Glyma.20G103400, Glyma.20G110700, Glyma.20G113400, Glyma.20G116000, Glyma.20G121000, Glyma.20G121200, Glyma.20G121300, Glyma.20G125800, Glyma.20G129500,
Glyma.20G136000, Glyma.20G138700, Glyma.20G139400, Glyma.20G141600, Glyma.20G155700, Glyma.20G157800, Glyma.20G158100, Glyma.20G162100, Glyma.20G162200, Glyma.20G163200, Glyma.20G164600, Glyma.20G166200, Glyma.20G167300, Glyma.20G171500, Glyma.20G172600, Glyma.20G185100, Glyma.20G189000, Glyma.20G215200, Glyma.20G216000, Glyma.20G217900, Glyma.20G237100, Glyma.20G246800, Glyma.U006500, Glyma.U010500, Glyma.U010800,
Glyma.U015700, Glyma.U018800, Glyma.U020500, Glyma.U022500, Glyma.U026900, Glyma.U031500, Glyma.U032700, Glyma.U034500, Glyma.U040100, Glyma.U043300
